Organism: Rattus norvegicus (translated from human by orthology)

Regulation collected from pathway and interaction resources:
1. Mapk1 acts on [this gene product] [NetworKIN, iPTMnet; PMID 17570479]
2. Mapk8 activates [this gene product] [HPRD, PhosphoSite, SIGNOR, iPTMnet, phosphoELM; PMID 22966201]
3. Signalling regulators without a cited paper, each activates [this gene product]: A0A8I6A6S0, A6JH03, Csnk1e, D4A5V8, Mapkapk5, Nek2l1, Pdpk1, Pim2, Prkaca, Prkcd, Rps6kb1, Stk3, Tnni3k, Wee1 [PhosphoNetworks, Wang]; Rps6ka2 [Wang]
4. Binding partners, no direction known: A0A8I6G664 [HINT, HPRD, InnateDB, IntAct, Lit-BM-17, SPIKE; PMID 10856257, 33961781, 34133714, 16189514, 16467844, 19060904, 25416956, 24722188, 26186194, 16713569]; A6J406 [HINT, HuRI, IntAct; PMID 26184334, 26489469, 29510985, 35271311, 25416956, 32296183]; Atxn1 [HPRD, IntAct, SPIKE; PMID 16713569, 32814053]; Efhc1 [HINT, IntAct; PMID 25910212, 25416956]; Eif4e [HINT, HPRD, InnateDB, IntAct, Lit-BM-17, SPIKE; PMID 10856257, 33961781, 34133714, 16189514, 16467844, 19060904, 25416956, 24722188, 26186194, 16713569]; Smad3 [HPRD, SPIKE; PMID 14651998, 16713569]

Target: Eif4enif1
Identifier: A0A8I5ZQM7